allantoin degradation to glyoxylate II

Organism: Chlamydomonas reinhardtii
Source: ChlamyCyc 9.0 (computationally predicted pathway/genome database)

Reactions in order:
[allantoin degradation to ureidoglycolate II (ammonia producing)]
1. (S)-(+)-allantoin + H2O => H+ + allantoate (EC 3.5.2.5; ALLANTOINASE-RXN)
   enzyme: allantoinase, encoded by Cre13.g592050; evidence: computational
2. 2 H+ + allantoate + H2O => (S)-ureidoglycine + ammonium + CO2 (EC 3.5.3.9; ALLANTOATE-DEIMINASE-RXN)
   enzyme: allantoate amidohydrolase, encoded by Cre13.g580700; evidence: computational
3. (S)-ureidoglycine + H2O => (S)-ureidoglycolate + ammonium (EC 3.5.3.26; URUR-RXN)
   enzyme: (S)-ureidoglycine aminohydrolase, encoded by Cre06.g290000; evidence: computational
4. 2 H+ + H2O + (S)-ureidoglycolate => 2 ammonium + CO2 + glyoxylate (EC 3.5.1.116; UREIDOGLYCOLATE-HYDROLASE-RXN)
   enzyme: ureidoglycolate amidohydrolase, encoded by Cre06.g276700; evidence: computational

Genes (4): Cre13.g592050, Cre13.g580700, Cre06.g290000, Cre06.g276700

Identifier: PWY-5692
Pathway class: Allantoin Degradation
Part of: superpathway of allantoin degradation in plants
Sub-pathways: allantoin degradation to ureidoglycolate II (ammonia producing)
Evidence: experimental
References: PMID 10860551

Summary:
Summary from MetaCyc:

General Background

(S)-(+)-allantoin is a common product of purine degradation. Allantoin is rich in nitrogen, and many organisms are able to degrade and recycle it. Some bacteria, including Bacillus fastidiosus, Delftia acidovorans and Ralstonia eutropha, do so under aerobic conditions, while others such as Escherichia coli, Streptococcus allantoicus and Providencia rettgeri do so only anaerobically.

Allantoin degradation is not limited to bacteria. Ureide-transporting plants convert fixed nitrogen in their roots to (S)-(+)-allantoin and allantoate, which are then transported to upper parts of the plant, where they are degraded to release the nitrogen. In addition, some fungi and animals also degrade allantoin.

The first step of the pathway, catalyzed by allantoinase, comprises the hydrolysis of the internal amide bond of (S)-(+)-allantoin, forming allantoate [PMID 786256]. This enzyme turned out to be common to all organisms that can degrade allantoin, and is the first step in all allantoin degradation pathways.

Allantoate is converted to (S)-ureidoglycolate via one of two routes. In the first route the nitrogen is liberated in a single step in the form of urea (EC 3.5.3.4), while in the other route it is liberated in the form of ammonia in two steps, via the intermediate (S)-ureidoglycine (starting with EC 3.5.3.9).

The next step in the pathway is the conversion of (S)-ureidoglycolate to glyoxylate. Similarly, this conversion can proceed with the liberation of either urea (EC 4.3.2.3) or ammonia (EC 3.5.3.19).

Several combinations of these routes have been documented. Some organisms possess pathways that produce solely urea (see allantoin degradation to glyoxylate I), some produce only ammonia (see allantoin degradation to glyoxylate II), and some produce both (see allantoin degradation to glyoxylate III). In addition, some anaerobic organisms can degrade allantoin to N-carbamoyl-2-oxoglycine instead of glyoxylate (see allantoin degradation IV (anaerobic)).

About This Pathway

Complete degradation of allantoate to glyoxylate and ammonia, without the production of urea, has been demonstrated in vitro with purified proteins from Arabidopsis thaliana [PMID 19935661]. The reactions occur in the endoplasmic reticulum [PMID 16661891, 20038185].

There has been an ongoing debate which route is used by the soy bean plant Glycine max. Early reports found that different cultivars were utilizing different routes [PMID 16664492, 16664133, 16665292, 16666035, 10944160]. Specifically, [PMID 16666035] found that the pathway in this organism proceeds without production of urea. It should be noted that a later study questioned this statement, suggesting that the previous investigations may have been misled by side effects of the enzyme inhibitor used. That study proposed that both cultivars are utilizing the same degradation pathway, in which the route from allantoate to (S)-ureidoglycolate involves the production of ammonia, while the conversion of (S)-ureidoglycolate to glyoxylate was carried out by EC 4.3.2.3, resulting in production of urea [PMID 15020640] (see allantoin degradation to glyoxylate III).
